Organism: Persicimonas caeni. Proteins placed by automatic annotation (unreviewed entries).

Other members. Genes: psd (FIV42_03330, A0A4Y6PNM5)

Pathway: phosphatidylethanolamine biosynthesis (phospholipid metabolism) in Persicimonas caeni.
